Organism: Salimicrobium flavidum. Proteins placed by automatic annotation (unreviewed entries).

Member: glycine hydroxymethyltransferase (EC 2.1.2.1). Genes: glyA (SAMN05421687_102323, A0A1N7IVT9)
  (6R)-5,10-methylene-5,6,7,8-tetrahydrofolate + glycine + H2O = (6S)-5,6,7,8-tetrahydrofolate + L-serine [RHEA:15481]
Member: methylenetetrahydrofolate dehydrogenase (NADP(+)) (EC 1.5.1.5); methenyltetrahydrofolate cyclohydrolase (EC 3.5.4.9). Genes: folD (SAMN05421687_101152, A0A1N7IIQ6)
  (6R)-5,10-methylene-5,6,7,8-tetrahydrofolate + NADP(+) = (6R)-5,10-methenyltetrahydrofolate + NADPH [RHEA:22812]
  (6R)-5,10-methenyltetrahydrofolate + H2O = (6R)-10-formyltetrahydrofolate + H(+) [RHEA:23700]

Pathway: tetrahydrofolate interconversion (one-carbon metabolism) in Salimicrobium flavidum.
